One subsystem of AGORA2 Shigella dysenteriae Sd197, a genome-scale metabolic model of Shigella dysenteriae Sd197, version 2.01: 4 reactions and 2 genes.

reaction | equation | compartment | EC | gene rule | PMID
a-galactosidase (stachyose) | H2O + Stachyose ⇌ D-Galactose + Raffinose | cytosol | 3.2.1.22 | g.231.peg.4007 | -
Raffinose galactohydrolase | H2O + Raffinose → D-Galactose + Sucrose | cytosol | 3.2.1.22 | g.231.peg.4007 | -
raffinose hydrolyzing enzyme | H2O + Raffinose → D-Fructose + Melibiose | cytosol | 3.2.1.26 | g.231.peg.2471 | -
a-galactosidase (melibiose) | H2O + Melibiose → D-Galactose + D-glucose | cytosol | 3.2.1.22 | g.231.peg.4007 | -

Genes: g.231.peg.4007, g.231.peg.2471

Subsystem: Plant polysaccharide degradation